Auxin signalling

Organism: Echinochloa crus-galli
Source: Plant Reactome R-ECG-5608118; GO: auxin-activated signaling pathway (GO:0009734)

Inferred computationally, by protein orthology, from the curated rice pathway; names of forms and residue numbers follow that pathway's proteins.

Part of: Hormone signaling, transport, and metabolism; Regulation of seed size

Steps (the source gives no order; links and order are inferred where one step's product is used by another):

Step 1: IAA/ABP1
IAA + scaffold221.126 -> IAA/ABP1
Takes place in: plasma membrane
Where:
  IAA = indole-3-acetic acid
  IAA/ABP1 = complex of scaffold221.126, IAA
Followed by: step 2

Step 2: IAA/ABP1/SKU5_CBP1
IAA/ABP1 + SKU5_CBP1 -> IAA/ABP1/SKU5_CBP1
Takes place in: plasma membrane
Where:
  SKU5_CBP1 = any of Homologues of SKU5/CBP1 (LOC_Os10g36390), Homologues of SKU5/CBP1 (LOC_Os06g01490), Homologues of SKU5/CBP1 (LOC_Os08g05820)
  Homologues of SKU5/CBP1 (LOC_Os10g36390) = any of scaffold1.1034, scaffold378.36, scaffold27.568
  Homologues of SKU5/CBP1 (LOC_Os06g01490) = any of scaffold44.23, scaffold422.26, scaffold363.26
  Homologues of SKU5/CBP1 (LOC_Os08g05820) = any of scaffold18.190, scaffold177.25, scaffold215.151
  IAA/ABP1/SKU5_CBP1 = complex of IAA/ABP1, SKU5_CBP1
Followed by: step 3

Step 3: IAA/ABP release
IAA/ABP1/SKU5_CBP1 [plasma membrane] -> IAA/ABP1 [cytosol]
Followed by: step 5

Step 4: Clathrin-mediated endocytosis of PIN protein
PIN [plasma membrane] -> PIN protein [endosome]
Where:
  PIN = any of Homologues of PIN 1 (LOC_OS02G50960), Homologues of PIN 1b (LOC_OS11G04190), Homologues of PIN 1c (LOC_OS06G12610), Homologues of PIN 3a (LOC_OS01G45550), Homologues of PIN 9/5 (LOC_OS01G58860), Homologues of PIN3b (LOC_OS05G50140)
  Homologues of PIN 1 (LOC_OS02G50960) = any of scaffold461.16, scaffold118.199, scaffold2.1294
  Homologues of PIN 1b (LOC_OS11G04190) = any of scaffold96.95, scaffold50.204, scaffold97.94, scaffold124.280, scaffold144.130, scaffold70.129
  Homologues of PIN 1c (LOC_OS06G12610) = any of scaffold142.200, scaffold30.45, scaffold44.296
  Homologues of PIN 3a (LOC_OS01G45550) = any of scaffold110.64, scaffold26.474, scaffold411.51
  Homologues of PIN 9/5 (LOC_OS01G58860) = any of scaffold46.405, scaffold46.404, scaffold48.134, scaffold48.132, scaffold110.136, scaffold110.137
  Homologues of PIN3b (LOC_OS05G50140) = any of scaffold1.166, scaffold40.50, scaffold13.810
  PIN protein = any of Homologues of PIN 1 (LOC_OS02G50960), Homologues of PIN 1b (LOC_OS11G04190), Homologues of PIN 1c (LOC_OS06G12610), Homologues of PIN 3a (LOC_OS01G45550), Homologues of PIN 9/5 (LOC_OS01G58860), Homologues of PIN3b (LOC_OS05G50140)
Followed by: step 5

Step 5: IAA efflux
IAA/ABP1 [cytosol] + PIN protein [endosome] -> scaffold221.126 [cytosol] + PIN/IAA [cytosol]
Where:
  PIN/IAA = complex of PIN protein, IAA
Followed by: step 6

Step 6: IAA efflux into nucleus
PIN/IAA [cytosol] -> IAA [nucleoplasm]
Followed by: step 7

Step 7: TIRI-IAA-AUX/IAA interaction (Auxin binds TIR1 and Aux/IAA)
IAA + AUX/IAA protein + TIR1/AFB like -> TIR1-IAA-AUX/IAA complex
Takes place in: nucleoplasm
Where:
  AUX/IAA protein = any of Homologues of IAA/AUX (LOC_Os08g01780), Homologues of IAA/AUX (LOC_Os06g22870), Homologues of IAA/AUX (LOC_Os06g07040), Homologues of OsIAA10 - Auxin-responsive Aux/IAA gene family member (LOC_OS02G57250), Homologues of OsIAA11, Homologues of OsIAA13, Homologues of OsIAA17 - Auxin-responsive Aux/IAA gene family member (LOC_OS05G14180), Homologues of OsIAA18 - Auxin-responsive Aux/IAA gene family member (LOC_OS05G44810), scaffold1.317, Homologues of OsIAA2 - Auxin-responsive Aux/IAA gene family member (LOC_OS01G09450), Homologues of OsIAA27 - Auxin-responsive Aux/IAA gene family member (LOC_OS11G11410), Homologues of OsIAA30 - Auxin-responsive Aux/IAA gene family member (LOC_OS12G40890), Homologues of OsIAA4 - Auxin-responsive Aux/IAA gene family member (LOC_OS01G18360), Homologues of OsIAA5 - Auxin-responsive Aux/IAA gene family member (LOC_OS01G48444), Homologues of OsIAA7 - Auxin-responsive Aux/IAA gene family member (LOC_OS02G13520), Homologues of OsIAA9 - Auxin-responsive Aux/IAA gene family member (LOC_OS02G56120)
  Homologues of IAA/AUX (LOC_Os08g01780) = any of scaffold20.260, scaffold233.2, scaffold260.40
  Homologues of IAA/AUX (LOC_Os06g22870) = any of scaffold38.344, scaffold343.21, scaffold93.219
  Homologues of IAA/AUX (LOC_Os06g07040) = any of scaffold10.374, scaffold34.392, scaffold367.49
  Homologues of OsIAA10 - Auxin-responsive Aux/IAA gene family member (LOC_OS02G57250) = any of scaffold272.104, scaffold262.57, scaffold20.122
  Homologues of OsIAA11 = any of scaffold286.10, scaffold55.346, scaffold135.197
  Homologues of OsIAA13 = any of scaffold20.939, scaffold35.186, scaffold3.1164
  Homologues of OsIAA17 - Auxin-responsive Aux/IAA gene family member (LOC_OS05G14180) = any of scaffold106.299, scaffold84.340, scaffold40.735
  Homologues of OsIAA18 - Auxin-responsive Aux/IAA gene family member (LOC_OS05G44810) = any of scaffold39.8, scaffold80.43, scaffold32.54
  Homologues of OsIAA2 - Auxin-responsive Aux/IAA gene family member (LOC_OS01G09450) = any of scaffold4.82, scaffold36.337
  Homologues of OsIAA27 - Auxin-responsive Aux/IAA gene family member (LOC_OS11G11410) = any of scaffold62.159, scaffold211.107
  Homologues of OsIAA30 - Auxin-responsive Aux/IAA gene family member (LOC_OS12G40890) = any of scaffold57.42, scaffold29.673, scaffold76.306
  Homologues of OsIAA4 - Auxin-responsive Aux/IAA gene family member (LOC_OS01G18360) = any of scaffold109.360, scaffold54.107, scaffold150.95
  Homologues of OsIAA5 - Auxin-responsive Aux/IAA gene family member (LOC_OS01G48444) = any of scaffold113.183, scaffold15.144, scaffold214.59
  Homologues of OsIAA7 - Auxin-responsive Aux/IAA gene family member (LOC_OS02G13520) = any of scaffold6.369, scaffold51.182
  Homologues of OsIAA9 - Auxin-responsive Aux/IAA gene family member (LOC_OS02G56120) = any of scaffold174.36, scaffold388.64, scaffold190.152
  TIR1/AFB like = any of Homologues of AFB like (LOC_Os03g08850), Homologues of TIR1, Homologues of AFB like (LOC_Os11g31620), Homologues of AFB2, Homologues of AFB like (LOC_Os02g52230)
  Homologues of AFB like (LOC_Os03g08850) = any of scaffold157.148, scaffold9.460, scaffold179.117
  Homologues of TIR1 = any of scaffold116.173, scaffold13.348, scaffold19.278
  Homologues of AFB like (LOC_Os11g31620) = any of scaffold396.9, scaffold149.50, scaffold7.222
  Homologues of AFB2 = any of scaffold81.102, scaffold21.8, scaffold100.128
  Homologues of AFB like (LOC_Os02g52230) = any of scaffold223.14, scaffold223.11, scaffold118.301, scaffold10.868
  TIR1-IAA-AUX/IAA complex = complex of AUX/IAA protein, TIR1/AFB like, IAA
Followed by: step 8

Step 8: Ubiquitination and degradation of AUX/IAA
Inputs: TIR1-IAA-AUX/IAA complex
Takes place in: nucleoplasm

Step 9: ARF inactivation by AUX/IAA
ARF + AUX/IAA protein -> AUX/IAA-ARF complex
Takes place in: nucleoplasm
Where:
  ARF = any of Homologues of ARF (LOC_Os11g32110), Homologues of ARF (LOC_Os10g33940), Homologues of ARF (LOC_Os06g47150), Homologues of ARF (LOC_Os06g46410), Homologues of ARF (LOC_Os06g09660), Homologues of ARF15, Homologues of ARF (LOC_Os05g43920), Homologues of ARF (LOC_Os04g59430), Homologues of ARF12, Homologues of ARF (LOC_Os04g56850), Homologues of ARF3, Homologues of ARF (LOC_Os01g48060), Homologues of auxin response factor (LOC_OS01G70270), Homologues of auxin response factor (LOC_OS12G29520), Homologues of auxin response factor 7 (LOC_OS02G35140), Homologues of auxin response factor 9 (LOC_OS04G36054)
  Homologues of ARF (LOC_Os11g32110) = any of scaffold323.33, scaffold178.14, scaffold148.169, scaffold7.307, scaffold241.59
  Homologues of ARF (LOC_Os10g33940) = any of scaffold156.225, scaffold112.268
  Homologues of ARF (LOC_Os06g47150) = any of scaffold296.58, scaffold9.843, scaffold60.342
  Homologues of ARF (LOC_Os06g46410) = any of scaffold9.902, scaffold92.407, scaffold60.405
  Homologues of ARF (LOC_Os06g09660) = any of scaffold34.163, scaffold10.626, scaffold105.160
  Homologues of ARF15 = any of scaffold1.290, scaffold13.935, scaffold40.162
  Homologues of ARF (LOC_Os05g43920) = any of scaffold499.26, scaffold32.115, scaffold39.62
  Homologues of ARF (LOC_Os04g59430) = any of scaffold302.136, scaffold120.21, scaffold421.52
  Homologues of ARF12 = any of scaffold19.95, scaffold120.156, scaffold163.46
  Homologues of ARF (LOC_Os04g56850) = any of scaffold19.149, scaffold120.215
  Homologues of ARF3 = any of scaffold15.672, scaffold455.12, scaffold171.165
  Homologues of ARF (LOC_Os01g48060) = any of scaffold15.110, scaffold214.94, scaffold113.211
  Homologues of auxin response factor (LOC_OS01G70270) = any of scaffold210.163, scaffold184.307, scaffold31.201
  Homologues of auxin response factor (LOC_OS12G29520) = any of scaffold58.282, scaffold169.108, scaffold146.137
  Homologues of auxin response factor 7 (LOC_OS02G35140) = any of scaffold5.205, scaffold17.633, scaffold41.26
  Homologues of auxin response factor 9 (LOC_OS04G36054) = any of scaffold8.148, scaffold99.322
  AUX/IAA-ARF complex = complex of ARF, AUX/IAA protein

Step 10: ROP activation
ROP6 like-GDP -> ROP6 like-GTP
Takes place in: cytosol
Activators (+): Homologues of SPK1 like (LOC_Os03g21080)
Where:
  ROP6 like-GDP = any of ROP-GDP (LOC_Os02g02840-GDP), ROP-GDP (LOC_Os02g58730-GDP)
  ROP-GDP (LOC_Os02g02840-GDP) = complex of Homologues of ROP 6 like (LOC_Os02g02840), GDP
  Homologues of ROP 6 like (LOC_Os02g02840) = any of scaffold98.83, scaffold53.12, scaffold48.573
  ROP-GDP (LOC_Os02g58730-GDP) = complex of Homologues of ROP 6 Like (LOC_Os02g58730), GDP
  Homologues of ROP 6 Like (LOC_Os02g58730) = any of scaffold262.169, scaffold514.6, scaffold20.5
  ROP6 like-GTP = any of ROP-GTP (LOC_Os02g02840-GTP), ROP-GTP (LOC_Os02g58730-GTP)
  ROP-GTP (LOC_Os02g02840-GTP) = complex of Homologues of ROP 6 like (LOC_Os02g02840), GTP
  ROP-GTP (LOC_Os02g58730-GTP) = complex of Homologues of ROP 6 Like (LOC_Os02g58730), GTP
  Homologues of SPK1 like (LOC_Os03g21080) = any of scaffold18.439, scaffold74.255, scaffold22.449

Participating genes (149): scaffold1.1034, scaffold1.166, scaffold1.290, scaffold1.317, scaffold10.374, scaffold10.626, scaffold10.868, scaffold100.128, scaffold105.160, scaffold106.299, scaffold109.360, scaffold110.136, scaffold110.137, scaffold110.64, scaffold112.268, scaffold113.183, scaffold113.211, scaffold116.173, scaffold118.199, scaffold118.301, scaffold120.156, scaffold120.21, scaffold120.215, scaffold124.280, scaffold13.348, scaffold13.810, scaffold13.935, scaffold135.197, scaffold142.200, scaffold144.130, scaffold146.137, scaffold148.169, scaffold149.50, scaffold15.110, scaffold15.144, scaffold15.672, scaffold150.95, scaffold156.225, scaffold157.148, scaffold163.46, scaffold169.108, scaffold17.633, scaffold171.165, scaffold174.36, scaffold177.25, scaffold178.14, scaffold179.117, scaffold18.190, scaffold18.439, scaffold184.307, scaffold19.149, scaffold19.278, scaffold19.95, scaffold190.152, scaffold2.1294, scaffold20.122, scaffold20.260, scaffold20.5, scaffold20.939, scaffold21.8, scaffold210.163, scaffold211.107, scaffold214.59, scaffold214.94, scaffold215.151, scaffold22.449, scaffold221.126, scaffold223.11, scaffold223.14, scaffold233.2, scaffold241.59, scaffold26.474, scaffold260.40, scaffold262.169, scaffold262.57, scaffold27.568, scaffold272.104, scaffold286.10, scaffold29.673, scaffold296.58, scaffold3.1164, scaffold30.45, scaffold302.136, scaffold31.201, scaffold32.115, scaffold32.54, scaffold323.33, scaffold34.163, scaffold34.392, scaffold343.21, scaffold35.186, scaffold36.337, scaffold363.26, scaffold367.49, scaffold378.36, scaffold38.344, scaffold388.64, scaffold39.62, scaffold39.8, scaffold396.9, scaffold4.82, scaffold40.162, scaffold40.50, scaffold40.735, scaffold41.26, scaffold411.51, scaffold421.52, scaffold422.26, scaffold44.23, scaffold44.296, scaffold455.12, scaffold46.404, scaffold46.405, scaffold461.16, scaffold48.132, scaffold48.134, scaffold48.573, scaffold499.26, scaffold5.205, scaffold50.204, scaffold51.182, scaffold514.6, scaffold53.12, scaffold54.107, scaffold55.346, scaffold57.42, scaffold58.282, scaffold6.369, scaffold60.342, scaffold60.405, scaffold62.159, scaffold7.222, scaffold7.307, scaffold70.129, scaffold74.255, scaffold76.306, scaffold8.148, scaffold80.43, scaffold81.102, scaffold84.340, scaffold9.460, scaffold9.843, scaffold9.902, scaffold92.407, scaffold93.219, scaffold96.95, scaffold97.94, scaffold98.83, scaffold99.322